Riboflavin biosynthesis in Candidatus Termititenax aidoneus

Class: Cofactor biosynthesis. Proteins placed by automatic annotation (unreviewed entries).

Sub-pathway: 2-hydroxy-3-oxobutyl phosphate from D-ribulose 5-phosphate
Step 1 of 1: 3,4-dihydroxy-2-butanone-4-phosphate synthase (EC 4.1.99.12); GTP cyclohydrolase II (EC 3.5.4.25). Genes: ribBA (NO1_1062, A0A388TBH7)
  D-ribulose 5-phosphate = (2S)-2-hydroxy-3-oxobutyl phosphate + formate + H(+) [RHEA:18457]
  GTP + 4 H2O = 2,5-diamino-6-hydroxy-4-(5-phosphoribosylamino)-pyrimidine + formate + 2 phosphate + 3 H(+) [RHEA:23704]

Sub-pathway: 5-amino-6-(D-ribitylamino)uracil from GTP
Step 2 of 4: diaminohydroxyphosphoribosylaminopyrimidine deaminase (EC 3.5.4.26); 5-amino-6-(5-phosphoribosylamino)uracil reductase (EC 1.1.1.193). Genes: ribD2 (NO1_1533, A0A388TC01)
  2,5-diamino-6-hydroxy-4-(5-phosphoribosylamino)-pyrimidine + H2O + H(+) = 5-amino-6-(5-phospho-D-ribosylamino)uracil + NH4(+) [RHEA:21868]
  5-amino-6-(5-phospho-D-ribitylamino)uracil + NADP(+) = 5-amino-6-(5-phospho-D-ribosylamino)uracil + NADPH + H(+) [RHEA:17845]

Sub-pathway: riboflavin from 2-hydroxy-3-oxobutyl phosphate and 5-amino-6-(D-ribitylamino)uracil
Step 1 of 2: 6,7-dimethyl-8-ribityllumazine synthase (EC 2.5.1.78). Genes: ribH (NO1_0895, A0A388TCL9)
  (2S)-2-hydroxy-3-oxobutyl phosphate + 5-amino-6-(D-ribitylamino)uracil = 6,7-dimethyl-8-(1-D-ribityl)lumazine + phosphate + 2 H2O + H(+) [RHEA:26152]
